Pathway: Homologous recombination - Prosthecochloris aestuarii
KEGG pathway paa03440
Organism: Prosthecochloris aestuarii (Prokaryotes > Bacteria > Chlorobiota > Prosthecochloris)
Derived from the reference map by orthology, which does not show that the pathway is active here.
Class: Genetic Information Processing > Replication and repair

Homologous recombination (HR) is essential for the accurate repair of DNA double-strand breaks (DSBs), potentially lethal lesions. HR takes place in the late S-G2 phase of the cell cycle and involves the generation of a single-stranded region of DNA, followed by strand invasion, formation of a Holliday junction, DNA synthesis using the intact strand as a template, branch migration and resolution. It is investigated that RecA/Rad51 family proteins play a central role. The breast cancer susceptibility protein Brca2 and the RecQ helicase BLM (Bloom syndrome mutated) are tumor suppressors that maintain genome integrity, at least in part, through HR.

Genes:
* Paes_1673: single-stranded-DNA-specific exonuclease RecJ [K07462; EC 3.1.-.-]
* Paes_0159: single-strand binding protein [K03111]
* Paes_1964: single-strand binding protein [K03111]
* Paes_0003: DNA replication and repair protein RecF [K03629]
* Paes_0194: DNA repair protein RecO [K03584]
* Paes_0883: recombination protein RecR [K06187]
* Paes_1951: recA protein [K03553]
* Paes_0494: DNA polymerase I [K02335; EC 2.7.7.7]
* Paes_0389: Holliday junction DNA helicase RuvA [K03550]
* Paes_0522: Holliday junction DNA helicase RuvB [K03551; EC 5.6.2.4]
* Paes_0497: crossover junction endodeoxyribonuclease RuvC [K01159; EC 3.1.21.10]
* Paes_1860: ATP-dependent DNA helicase RecG [K03655; EC 5.6.2.4]
* Paes_2367: putative transcriptional regulator [K03655; EC 5.6.2.4]
* Paes_0667: helicase, RecD/TraA family [K03581; EC 3.1.11.5]
* Paes_0921: DNA polymerase III, alpha subunit [K02337; EC 2.7.7.7]
* Paes_0002: DNA polymerase III, beta subunit [K02338; EC 2.7.7.7]
* Paes_1470: DNA polymerase III, subunits gamma and tau [K02343; EC 2.7.7.7]
* Paes_1965: DNA polymerase III, delta subunit [K02340; EC 2.7.7.7]
* Paes_0548: DNA-directed DNA polymerase [K02341; EC 2.7.7.7]
* Paes_0987: DNA polymerase III, epsilon subunit [K02342; EC 2.7.7.7]
* Paes_1035: DNA polymerase III, epsilon subunit [K02342; EC 2.7.7.7]
* Paes_1420: DNA-directed DNA polymerase [K02342; EC 2.7.7.7]
* Paes_1169: primosomal protein N' [K04066; EC 5.6.2.4]
